Folate biosynthesis in Stutzerimonas stutzeri A1501

Genome GCF_000013785.1 (Gammaproteobacteria); 7 of 9 orthologous groups present.

- FolE, GTP cyclohydrolase I (COG0302; EC 3.5.4.16): PST_RS10000 (WP_017245016.1, 185 aa), PST_RS11755 (WP_011913453.1, 181 aa)
  GTP + H2O = 7,8-dihydroneopterin 3'-triphosphate + formate + H(+)
- NIF3, GTP cyclohydrolase II (COG0327; EC 3.5.4.16): PST_RS05360 (WP_011912237.1, 252 aa)
  GTP + H2O = 7,8-dihydroneopterin 3'-triphosphate + formate + H(+)
- FolB, Dihydroneopterin aldolase (COG1539; EC 4.1.2.25): PST_RS03660 (WP_011911929.1, 117 aa), PST_RS05780 (WP_011912318.1, 124 aa), PST_RS09995 (WP_011913118.1, 123 aa)
  7,8-dihydroneopterin = 6-hydroxymethyl-7,8-dihydropterin + glycolaldehyde
- FolK, 7,8-dihydro-6-hydroxymethylpterin-pyrophosphokinase (COG0801; EC 2.7.6.3): PST_RS03665 (WP_011911930.1, 180 aa), PST_RS16545 (WP_026006594.1, 175 aa)
  6-hydroxymethyl-7,8-dihydropterin + ATP = (7,8-dihydropterin-6-yl)methyl diphosphate + AMP + H(+)
- FolP, Dihydropteroate synthase (COG0294; EC 2.5.1.15): PST_RS16660 (WP_011914378.1, 283 aa)
  (7,8-dihydropterin-6-yl)methyl diphosphate + 4-aminobenzoate = 7,8-dihydropteroate + diphosphate
- FolC, Folylpolyglutamate synthase/Dihydrofolate synthase (COG0285; EC 6.3.2.12;EC 6.3.2.17): PST_RS09025 (WP_041755454.1, 434 aa)
  7,8-dihydropteroate + L-glutamate + ATP = 7,8-dihydrofolate + ADP + phosphate + H(+); (6S)-5,6,7,8-tetrahydrofolyl-(gamma-L-Glu)(n) + L-glutamate + ATP = (6S)-5,6,7,8-tetrahydrofolyl-(gamma-L-Glu)(n+1) + ADP + phosphate + H(+)
- FolA, Dihydrofolate reductase (COG0262; EC 1.5.1.3): PST_RS19995 (WP_041755837.1, 171 aa)
  (6S)-5,6,7,8-tetrahydrofolate + NADP(+) = 7,8-dihydrofolate + NADPH + H(+)
Not found in this genome: FolE2 (COG1469), PhoA (COG1785)
